Triacylglycerol biosynthesis in Ricinus communis

Class: Glycerolipid metabolism. Proteins placed by automatic annotation (unreviewed entries).

Other members. Genes: DGAT (Q67C39)
